# Integrated stress response (ISR) signaling pathway - Aeromonas veronii B565
KEGG pathway avr04156
Organism: Aeromonas veronii B565 (Prokaryotes > Bacteria > other Gammaproteobacteria > Aeromonas)
Projected from a reference pathway through KEGG orthologs, so not all of it need apply to this organism.
Class: Cellular Processes > Cell growth and death

Genes:
- B565_1602: Chaperone protein htpG [K04079]
- B565_t028: tRNA-Met [K14230]
- B565_t032: tRNA-Met [K14230]
- B565_t045: tRNA-Met [K14230]
- B565_t046: tRNA-Met [K14230]
- B565_t047: tRNA-Met [K14230]
- B565_t070: tRNA-Met [K14230]
- B565_t076: tRNA-Met [K14230]
- B565_2763: Chaperone protein dnaK [K04043]
- B565_3390: 60 kDa chaperonin [K04077; EC 5.6.1.7]
